# RNA degradation - Sphingomonas naphthae
KEGG pathway snap03018
Organism: Sphingomonas naphthae (Prokaryotes > Bacteria > Alphaproteobacteria > Sphingomonas)
Derived from the reference map by orthology, which does not show that the pathway is active here.
Class: Genetic Information Processing > Folding, sorting and degradation

The correct processing, quality control and turnover of cellular RNA molecules are critical to many aspects in the expression of genetic information. In eukaryotes, two major pathways of mRNA decay exist and both pathways are initiated by poly(A) shortening of the mRNA. In the 5' to 3' pathway, this is followed by decapping which then permits the 5' to 3' exonucleolytic degradation of transcripts. In the 3' to 5' pathway, the exosome, a large multisubunit complex, plays a key role. The exosome exists in archaeal cells, too. In bacteria, endoribonuclease E, a key enzyme involved in RNA decay and processing, organizes a protein complex called degradosome. RNase E or R interacts with the phosphate-dependent exoribonuclease polynucleotide phosphorylase, DEAD-box helicases, and additional factors in the RNA-degrading complex.

Genes
- PQ455_05735: RNA pyrophosphohydrolase [K08311; EC 3.6.1.-]
- PQ455_11970: ribonuclease E/G [K08300; EC 3.1.26.12]
- eno (PQ455_18530): phosphopyruvate hydratase [K01689; EC 4.2.1.11]
- pnp (PQ455_02200): polyribonucleotide nucleotidyltransferase [K00962; EC 2.7.7.8]
- PQ455_01810: DEAD/DEAH box helicase [K11927; EC 5.6.2.7]
- PQ455_06285: VacB/RNase II family 3'-5' exoribonuclease [K12573; EC 3.1.13.1]
- PQ455_09725: DEAD/DEAH box helicase [K05592; EC 5.6.2.7]
- recQ (PQ455_17010): DNA helicase RecQ [K03654; EC 5.6.2.4]
- rho (PQ455_16985): transcription termination factor Rho [K03628]
- PQ455_07040: ribonuclease J [K12574; EC 3.1.-.-]
- dnaK (PQ455_06485): molecular chaperone DnaK [K04043]
- groL (PQ455_07010): chaperonin GroEL [K04077; EC 5.6.1.7]
- hfq (PQ455_08840): RNA chaperone Hfq [K03666]
- PQ455_08315: RNA degradosome polyphosphate kinase [K00937; EC 2.7.4.1]
- PQ455_12745: CCA tRNA nucleotidyltransferase [K00970; EC 2.7.7.19]
